A KEGG organism pathway
Organism: Pleurocapsa sp. PCC 7327 (Prokaryotes > Bacteria > Cyanobacteriota > Pleurocapsa)
The steps and any description are KEGG's general ones. This genome's genes are matched to them by orthology.

Reaction sequence 1 (genes listed for only part of it):
(1) GTP => 2,5-Diamino-6-(5-phospho-D-ribosylamino)pyrimidin-4(3H)-one. GTP + 4 H2O <=> Formate + 2,5-Diamino-6-(5-phospho-D-ribosylamino)pyrimidin-4(3H)-one + 2 Orthophosphate (R00425, EC 3.5.4.25). Catalysed by 3,4-dihydroxy 2-butanone 4-phosphate synthase / GTP cyclohydrolase II: Ple7327_3748.
(2) 2,5-Diamino-6-(5-phospho-D-ribosylamino)pyrimidin-4(3H)-one => 5-Amino-6-(5'-phosphoribosylamino)uracil. 2,5-Diamino-6-(5-phospho-D-ribosylamino)pyrimidin-4(3H)-one + H2O <=> 5-Amino-6-(5'-phosphoribosylamino)uracil + Ammonia (R03459, EC 3.5.4.26). Catalysed by diaminohydroxyphosphoribosylaminopyrimidine deaminase / 5-amino-6-(5-phosphoribosylamino)uracil reductase: Ple7327_3071.
(3) 5-Amino-6-(5'-phosphoribosylamino)uracil => 5-Amino-6-(5'-phospho-D-ribitylamino)uracil. 5-Amino-6-(5'-phospho-D-ribitylamino)uracil + NADP+ <=> 5-Amino-6-(5'-phosphoribosylamino)uracil + NADPH + H+ (R03458, EC 1.1.1.193). Catalysed by diaminohydroxyphosphoribosylaminopyrimidine deaminase / 5-amino-6-(5-phosphoribosylamino)uracil reductase: Ple7327_3071.
(4) 5-Amino-6-(5'-phospho-D-ribitylamino)uracil => 5-Amino-6-(1-D-ribitylamino)uracil. Reaction R07280. No gene is listed for this step.
(5) New starting compound: D-Ribulose 5-phosphate => L-3,4-Dihydroxybutan-2-one 4-phosphate. D-Ribulose 5-phosphate <=> L-3,4-Dihydroxybutan-2-one 4-phosphate + Formate (R07281, EC 4.1.99.12). Catalysed by 3,4-dihydroxy 2-butanone 4-phosphate synthase / GTP cyclohydrolase II: Ple7327_3748.
(6) 5-Amino-6-(1-D-ribitylamino)uracil + L-3,4-Dihydroxybutan-2-one 4-phosphate => 6,7-Dimethyl-8-(D-ribityl)lumazine. 5-Amino-6-(1-D-ribitylamino)uracil + L-3,4-Dihydroxybutan-2-one 4-phosphate <=> 6,7-Dimethyl-8-(D-ribityl)lumazine + 2 H2O + Orthophosphate (R04457, EC 2.5.1.78). Catalysed by 6,7-dimethyl-8-ribityllumazine synthase: Ple7327_0876.
(7) 6,7-Dimethyl-8-(D-ribityl)lumazine => Riboflavin. 2 6,7-Dimethyl-8-(D-ribityl)lumazine <=> Riboflavin + 5-Amino-6-(1-D-ribitylamino)uracil (R00066, EC 2.5.1.9). Catalysed by riboflavin synthase: Ple7327_3345.
(8) Riboflavin => FMN. ATP + Riboflavin <=> ADP + FMN (R00549, EC 2.7.1.26). Catalysed by riboflavin kinase / FMN adenylyltransferase: Ple7327_2342.
(9) FMN => FAD. ATP + FMN <=> Diphosphate + FAD (R00161, EC 2.7.7.2). Catalysed by riboflavin kinase / FMN adenylyltransferase: Ple7327_2342.

Further reactions:
  Dimethylallyl phosphate + Reduced FMN => Prenylated FMNH2. Dimethylallyl phosphate + Reduced FMN <=> Prenylated FMNH2 + Orthophosphate (R11225, EC 2.5.1.129). Catalysed by flavin prenyltransferase: Ple7327_4579.
  Dimethylallyl diphosphate => Dimethylallyl phosphate. Dimethylallyl diphosphate + H2O <=> Dimethylallyl phosphate + Orthophosphate (R12896, EC 3.6.1.-). Catalysed by ADP-ribose diphosphatase: Ple7327_1089, Ple7327_0843.

Compounds on the reference map, across all species:
FAD; GTP; FMN; D-Ribulose 5-phosphate; Dimethylallyl diphosphate; Riboflavin; Ribitol; Reduced riboflavin; 5-Amino-6-(5'-phosphoribosylamino)uracil; 2,5-Diamino-6-(5-phospho-D-ribosylamino)pyrimidin-4(3H)-one; FADH2; Prenol; Lumichrome; Reduced FMN; Dimethylbenzimidazole; 6,7-Dimethyl-8-(D-ribityl)lumazine; 5-Amino-6-(5'-phospho-D-ribitylamino)uracil; 5-Amino-6-(1-D-ribitylamino)uracil; 7-Hydroxy-6-methyl-8-ribityllumazine; L-3,4-Dihydroxybutan-2-one 4-phosphate; 2-Amino-5-formylamino-6-(5-phospho-D-ribosylamino)pyrimidin-4(3H)-one; 2,5-Diamino-6-(5-phospho-D-ribitylamino)pyrimidin-4(3H)-one; Dimethylallyl phosphate; Prenylated FMNH2

Name of this pathway: Riboflavin metabolism - Pleurocapsa sp. PCC 7327
KEGG pathway plp00740
Class: Metabolism > Metabolism of cofactors and vitamins

Related pathways:
  Pentose phosphate pathway; Pentose and glucuronate interconversions; Purine metabolism; Porphyrin metabolism; Terpenoid backbone biosynthesis
